Organism: Prunus persica
Source: PlantRegMap
Method: promoter motif matches that lie in conserved elements or pass the FunTFBS conservation filter

Targets with a functional binding site (FunTFBS) (7):
Prupe.5G237400 Prupe.5G044300 Prupe.7G223700 Prupe.8G231900 Prupe.6G329800 Prupe.4G081100 Prupe.6G329700

Targets with a motif in a conserved element (34):
Prupe.2G232900 Prupe.7G138100 Prupe.6G068800 Prupe.3G091700 Prupe.6G024600 Prupe.7G237900 Prupe.8G195000 Prupe.1G051100 Prupe.6G302700 Prupe.6G078500 Prupe.3G305800 Prupe.6G250300 Prupe.5G183300 Prupe.8G060300 Prupe.7G069900 Prupe.1G558900 Prupe.2G094300 Prupe.4G208400 Prupe.5G208000 Prupe.7G233800 Prupe.4G062600 Prupe.1G269700 Prupe.2G143600 Prupe.3G003700 Prupe.8G150200
Prupe.1G366300 Prupe.3G305900 Prupe.1G366400 Prupe.2G302300 Prupe.6G195900 Prupe.1G211000 Prupe.3G293200 Prupe.6G070100 Prupe.1G056700

Regulon: Prupe.2G133800 targets
